Nucleotide salvage pathway in Eggerthella lenta 22C
Subsystem of AGORA2 Eggerthella lenta 22C, a genome-scale metabolic model of Eggerthella lenta 22C, version 2.01. It holds 3 reactions and 6 genes.

- Guanine + 5-Phospho-alpha-D-ribose 1-diphosphate => GMP + Diphosphate in the cytosol. Guanine Phosphoribosyltransferase (EC 2.4.2.22, 2.4.2.7, 2.4.2.8), encoded by Eggerthella_lenta_22C.CDS.2410 or Eggerthella_lenta_22C.CDS.2410_CDS. Rhea 25427; KEGG R01229; MetaNetX MNXR100409.
- Hypoxanthine + 5-Phospho-alpha-D-ribose 1-diphosphate => IMP + Diphosphate in the cytosol. Hypoxanthine Phosphoribosyltransferase (Hypoxanthine) (EC 2.4.2.8), encoded by Eggerthella_lenta_22C.CDS.2410 or Eggerthella_lenta_22C.CDS.2410_CDS. Rhea 17976; KEGG R01132; MetaNetX MNXR100752.
- 5-Phospho-alpha-D-ribose 1-diphosphate + uracil => Diphosphate + UMP in the cytosol. uracil phosphoribosyltransferase (EC 2.4.2.9), encoded by (Eggerthella_lenta_22C.CDS.427_CDS or Eggerthella_lenta_22C.CDS.427 or Eggerthella_lenta_22C.CDS.715 or Eggerthella_lenta_22C.CDS.715_CDS) and (Eggerthella_lenta_22C.CDS.427 or Eggerthella_lenta_22C.CDS.427_CDS). KEGG R00966; MetaNetX MNXR105142.

Genes: Eggerthella_lenta_22C.CDS.2410, Eggerthella_lenta_22C.CDS.2410_CDS, Eggerthella_lenta_22C.CDS.427_CDS, Eggerthella_lenta_22C.CDS.427, Eggerthella_lenta_22C.CDS.715, Eggerthella_lenta_22C.CDS.715_CDS